A KEGG organism pathway
Organism: Caminicella sporogenes (Prokaryotes > Bacteria > Clostridia > Caminicella)
Derived from the reference map by orthology, which does not show that the pathway is active here.

Reactions
- L-Methionine => S-Adenosyl-L-methionine. Orthophosphate + Diphosphate + S-Adenosyl-L-methionine <=> ATP + L-Methionine + H2O (R00177, EC 2.5.1.6). Catalysed by S-adenosylmethionine synthetase: metK (QNI18_06000).
- cis-beta-D-Glucosyl-2-hydroxycinnamate => cis-2-Hydroxycinnamate. cis-beta-D-Glucosyl-2-hydroxycinnamate + H2O <=> cis-2-Hydroxycinnamate + D-Glucose (R04998, EC 3.2.1.21). Catalysed by beta-glucosidase: QNI18_03995.

The pathway described above: Biosynthesis of various plant secondary metabolites - Caminicella sporogenes
KEGG pathway cspo00999
Class: Metabolism > Biosynthesis of other secondary metabolites
